Valine biosynthesis

Organism: Prunus persica
Source: Plant Reactome R-PPE-1119600; GO: L-valine biosynthetic process (GO:0009099)

Inferred computationally, by protein orthology, from the curated rice pathway; names of forms and residue numbers follow that pathway's proteins.

Part of: Amino acid biosynthesis

Steps in order:

1. acetolactate synthase
Equation: 2 PYR -> 2-acetolactate + CO2
Compartment: cytosol
Enzyme or catalyst: acetolactate synthase, acetolactate synthase activity (EC 2.2.1.6)
Where:
  PYR = pyruvate
  2-acetolactate = (2S)-2-hydroxy-2-methyl-3-oxobutanoic acid
  acetolactate synthase = any of LOC18779919, Homologues of ACT domain containing protein (LOC_OS02G39570.1), LOC18772669
  Homologues of ACT domain containing protein (LOC_OS02G39570.1) = any of LOC18769654, LOC18779919
Leads to: step 2

2. ketol-acid reductoisomerase
Equation: 2-acetolactate + NADPH + H+ -> 2,3-dihydroxy-isovalerate + NADP+
Compartment: cytosol
Enzyme or catalyst: LOC18781215, ketol-acid reductoisomerase activity (EC 1.1.1.86)
Where:
  2,3-dihydroxy-isovalerate = (R)-2,3-dihydroxy-3-methylbutanoic acid
Leads to: step 3

3. dihydroxy-acid dehydratase
Equation: 2,3-dihydroxy-isovalerate -> H2O + KIV
Compartment: cytosol
Enzyme or catalyst: LOC18789488, dihydroxy-acid dehydratase activity (EC 4.2.1.9)
Where:
  KIV = 3-methyl-2-oxobutanoate
Leads to: step 4
Leads on, in another pathway, to: 2-isopropylmalate synthase (in Leucine biosynthesis); Branched-chain amino acid aminotransferase (in Pantothenate biosynthesis I)

4. branched-chain amino acid aminotransferase - reverse
Equation: L-Glu + KIV -> L-Val + 2OG
Compartment: cytosol
Where:
  L-Glu = L-glutamate(1-)
  L-Val = L-valine zwitterion
  2OG = 2-oxoglutarate(2-)

Genes (5): LOC18769654, LOC18772669, LOC18779919, LOC18781215, LOC18789488